One subsystem of EMBL GEMs Roseivivax roseus DSM 23042, a genome-scale metabolic model of Roseivivax roseus DSM 23042: 24 reactions and 2 genes.
The model file names no subsystems; reactions are grouped by the subsystem or pathway that their identifiers have in BiGG, VMH, KEGG or MetaCyc, so a group may be only a fragment of its pathway.

1. 3 Hydroxyacyl ACPCoA Transacylase
   (R)-3-Hydroxydecanoyl-[acyl-carrier protein] + CoA <-> Acyl carrier protein + (R)-Hydroxydecanoyl-CoA  (cytosol)

2. 3 Hydroxyacyl ACPCoA Transacylase
   (R)-3-Hydroxydodecanoyl-[acyl-carrier protein] + CoA <-> Acyl carrier protein + (R)-3-Hydroxydodecanoyl-CoA  (cytosol)

3. 3 Hydroxyacyl ACPCoA Transacylase
   (R)-3-Hydroxytetradecanoyl-[acyl-carrier protein] + CoA <-> Acyl carrier protein + (R)-3-hydroxytetradecanoyl-coa  (cytosol)

4. 3 Hydroxyacyl ACPCoA Transacylase
   (R)-3-Hydroxyhexanoyl-[acyl-carrier protein] + CoA <-> Acyl carrier protein + (R)-Hydroxyhexanoyl-CoA  (cytosol)

5. 3 Hydroxyacyl ACPCoA Transacylase
   (R)-3-Hydroxyoctanoyl-[acyl-carrier protein] + CoA <-> Acyl carrier protein + (R)-Hydroxyoctanoyl-CoA  (cytosol)

6. PHAPC80
   (R)-Hydroxyoctanoyl-CoA + Medium-chain length Polyhydroxyalkanoate growing. -> CoA + C8:0-Medium-chain length Polyhydroxyalkanoate.  (cytosol)
   Genes: WP_092695384.1

7. DPHAPC80
   CoA + C8:0-Medium-chain length Polyhydroxyalkanoate. -> (R)-Hydroxyoctanoyl-CoA + Medium-chain length Polyhydroxyalkanoate growing.  (cytosol)

8. 3R  3 Hydroxyacyl CoANADP oxidoreductase, EC 1.1.1.36
   3-Oxooctanoyl-CoA + H+ + NADPH <-> NADP+ + (R)-Hydroxyoctanoyl-CoA  (cytosol)
   Genes: WP_092687375.1

9. PHAPC100
   (R)-Hydroxydecanoyl-CoA + Medium-chain length Polyhydroxyalkanoate growing. -> CoA + C10:0-Medium-chain length Polyhydroxyalkanoate.  (cytosol)
   Genes: WP_092695384.1

10. DPHAPC100
   CoA + C10:0-Medium-chain length Polyhydroxyalkanoate. -> (R)-Hydroxydecanoyl-CoA + Medium-chain length Polyhydroxyalkanoate growing.  (cytosol)

11. 3R  3 Hydroxyacyl CoANADP oxidoreductase, EC 1.1.1.36
   3-Oxodecanoyl-CoA + H+ + NADPH <-> NADP+ + (R)-Hydroxydecanoyl-CoA  (cytosol)
   Genes: WP_092687375.1

12. PHAPC120
   (R)-3-Hydroxydodecanoyl-CoA + Medium-chain length Polyhydroxyalkanoate growing. -> CoA + C12:0-Medium-chain length Polyhydroxyalkanoate.  (cytosol)
   Genes: WP_092695384.1

13. DPHAPC120
   CoA + C12:0-Medium-chain length Polyhydroxyalkanoate. -> (R)-3-Hydroxydodecanoyl-CoA + Medium-chain length Polyhydroxyalkanoate growing.  (cytosol)

14. R  Hydroxyacyl CoANADP oxidoreductase
   3-Oxododecanoyl-CoA + H+ + NADPH <-> NADP+ + (R)-3-Hydroxydodecanoyl-CoA  (cytosol)
   Genes: WP_092687375.1

15. PHAPC121
   (R)-Hydroxydodecanoyl-5-en-CoA + Medium-chain length Polyhydroxyalkanoate growing. -> CoA + C12:1-Medium-chain length Polyhydroxyalkanoate.  (cytosol)
   Genes: WP_092695384.1

16. DPHAPC121
   CoA + C12:1-Medium-chain length Polyhydroxyalkanoate. -> (R)-Hydroxydodecanoyl-5-en-CoA + Medium-chain length Polyhydroxyalkanoate growing.  (cytosol)

17. PHAPC140
   (R)-3-hydroxytetradecanoyl-coa + Medium-chain length Polyhydroxyalkanoate growing. -> CoA + C14:0-Medium-chain length Polyhydroxyalkanoate.  (cytosol)
   Genes: WP_092695384.1

18. DPHAPC140
   CoA + C14:0-Medium-chain length Polyhydroxyalkanoate. -> (R)-3-hydroxytetradecanoyl-coa + Medium-chain length Polyhydroxyalkanoate growing.  (cytosol)

19. 3R  3 Hydroxyacyl CoANADP oxidoreductase, EC 1.1.1.36
   3-Oxotetradecanoyl-CoA + H+ + NADPH <-> NADP+ + (R)-3-hydroxytetradecanoyl-coa  (cytosol)
   Genes: WP_092687375.1

20. PHAPC141
   (R)-3-hydroxy-cis-myristol-7-eoyl-CoA + Medium-chain length Polyhydroxyalkanoate growing. -> CoA + C14:1-Medium-chain length Polyhydroxyalkanoate.  (cytosol)
   Genes: WP_092695384.1

21. DPHAPC141
   CoA + C14:1-Medium-chain length Polyhydroxyalkanoate. -> (R)-3-hydroxy-cis-myristol-7-eoyl-CoA + Medium-chain length Polyhydroxyalkanoate growing.  (cytosol)

22. PHAPC60
   (R)-Hydroxyhexanoyl-CoA + Medium-chain length Polyhydroxyalkanoate growing. -> CoA + C6:0-Medium-chain length Polyhydroxyalkanoate  (cytosol)
   Genes: WP_092695384.1

23. DPHAPC60
   CoA + C6:0-Medium-chain length Polyhydroxyalkanoate -> (R)-Hydroxyhexanoyl-CoA + Medium-chain length Polyhydroxyalkanoate growing.  (cytosol)

24. 3R  3 Hydroxyacyl CoANADP oxidoreductase, EC 1.1.1.36
   3-Oxohexanoyl-CoA + H+ + NADPH <-> NADP+ + (R)-Hydroxyhexanoyl-CoA  (cytosol)
   Genes: WP_092687375.1

Subsystem: PHAs Metabolism